Organism: Calidifontibacillus erzurumensis. Proteins placed by automatic annotation (unreviewed entries).

Member: 6-carboxytetrahydropterin synthase (EC 4.1.2.50). Genes: queD (HR057_04030, A0A8J8KAK6)
  7,8-dihydroneopterin 3'-triphosphate + H2O = 6-carboxy-5,6,7,8-tetrahydropterin + triphosphate + acetaldehyde + 2 H(+) [RHEA:27966]
Member: 7-carboxy-7-deazaguanine synthase (EC 4.3.99.3). Genes: queE (HR057_04025, A0A8J8KBD0)
  6-carboxy-5,6,7,8-tetrahydropterin + H(+) = 7-carboxy-7-carbaguanine + NH4(+) [RHEA:27974]
Member: 7-cyano-7-deazaguanine synthase (EC 6.3.4.20). Genes: queC (HR057_04035, A0A8J8KDQ4)
  7-carboxy-7-carbaguanine + NH4(+) + 2 ATP = 7-cyano-7-carbaguanine + 2 AMP + 2 diphosphate + 2 H(+) [RHEA:27982]

Pathway: 7-cyano-7-deazaguanine biosynthesis (purine metabolism) in Calidifontibacillus erzurumensis.
